Organism: Mus musculus (translated from human by orthology)
Evidence: text mining, prediction, high-throughput screens or automatic expansion of pathway diagrams; not curated as such by hand

Text-mined or predicted regulation:
Tp53 (Cellular tumor antigen p53) induces transcription of [this gene product] [ExTRI; PMID 11812190, 12553064]
Transcription factors without a cited paper, each regulates transcription of [this gene product]: Batf, Bcl11a, Ebf1, Ep300, Irf4, Mef2a, Pax5, Rxra, Sp1, Tcf12, Usf2, Yy1 [ENCODE-distal]; Cebpa, Ctcf, E2f4, Esr1, Ets1, Foxa1, Gata3, Hnf4a, Mitf, Tfap2c [PAZAR, DoRothEA confidence D]; Egr1, Spi1 [ENCODE-distal, PAZAR, DoRothEA confidence D]; Fos [ENCODE-proximal, JASPAR, PAZAR, DoRothEA confidence C]; Gata2 [ENCODE-proximal, PAZAR, DoRothEA confidence D]; Jun, Jund [ENCODE-proximal]; Stat1 [JASPAR, PAZAR, DoRothEA confidence C]

Target: Cd59a
Identifier: O55186
Protein name: CD59A glycoprotein